A KEGG organism pathway
Organism: Antennarius striatus (striated frogfish) (Eukaryotes > Animals > Fishes > other Teleostei)
Derived from the reference map by orthology, which does not show that the pathway is active here.

Genes:
fut8b (137613393): (RefSeq) alpha-(1,6)-fucosyltransferase isoform X1 [K00717; EC 2.4.1.68]
137600758: N-acetyllactosaminide beta-1,3-N-acetylglucosaminyltransferase 2-like isoform X1 [K00741; EC 2.4.1.149]
si:dkey-160o24.3 (137602952): (RefSeq) N-acetyllactosaminide beta-1,3-N-acetylglucosaminyltransferase 2 [K00741; EC 2.4.1.149]
b3gnt2b (137603743): (RefSeq) N-acetyllactosaminide beta-1,3-N-acetylglucosaminyltransferase 2 [K00741; EC 2.4.1.149]
si:dkey-175m17.6 (137608745): (RefSeq) N-acetyllactosaminide beta-1,3-N-acetylglucosaminyltransferase 2 [K00741; EC 2.4.1.149]
137607386: CMP-N-acetylneuraminate-beta-galactosamide- alpha-2,3-sialyltransferase 1-like [K00780; EC 2.4.3.2, 2.4.3.4]
st3gal3b (137612415): (RefSeq) ST3 beta-galactoside alpha-2,3-sialyltransferase 3b isoform X1 [K00781; EC 2.4.3.6]
137594228: carbohydrate sulfotransferase 1-like isoform X1 [K01022; EC 2.8.2.21]
si:ch73-62b13.1 (137594302): (RefSeq) carbohydrate sulfotransferase 1-like isoform X1 [K01022; EC 2.8.2.21]
137595639: carbohydrate sulfotransferase 1-like [K01022; EC 2.8.2.21]
137596626: carbohydrate sulfotransferase 1-like [K01022; EC 2.8.2.21]
st3gal2 (137594281): (RefSeq) CMP-N-acetylneuraminate-beta-galactosamide- alpha-2,3-sialyltransferase 2 [K03368; EC 2.4.3.2, 2.4.3.4]
chst2b (137587519): carbohydrate 6-sulfotransferase 2 [K04745; EC 2.8.2.-]
137587630: beta-1,4-galactosyltransferase 1-like [K07966; EC 2.4.1.22, 2.4.1.90, 2.4.1.38, 2.4.1.-]
b4galt1l (137602334): (RefSeq) beta-1,4-galactosyltransferase 1 [K07966; EC 2.4.1.22, 2.4.1.90, 2.4.1.38, 2.4.1.-]
b4galt2 (137612509): (RefSeq) beta-1,4-galactosyltransferase 2 [K07967; EC 2.4.1.22, 2.4.1.90, 2.4.1.38, 2.4.1.-]
b4galt3 (137589027): (RefSeq) beta-1,4-galactosyltransferase 3 [K07968; EC 2.4.1.90, 2.4.1.38, 2.4.1.-]
si:dkey-199f5.8 (137601646): (RefSeq) beta-1,4-galactosyltransferase 3 [K07968; EC 2.4.1.90, 2.4.1.38, 2.4.1.-]
b4galt4 (137606079): (RefSeq) beta-1,4-galactosyltransferase 4 [K07969; EC 2.4.1.90, 2.4.1.275, 2.4.1.-]
b3gnt7 (137599124): beta-1,3-N-acetylglucosaminyltransferase 7 [K09664; EC 2.4.1.-]
b3gnt7l (137608284): beta-1,3-N-acetylglucosaminyltransferase 7 [K09664; EC 2.4.1.-]
chst6 (137594002): carbohydrate 6-sulfotransferase 6 [K09671; EC 2.8.2.-]

The pathway described above: Glycosaminoglycan biosynthesis - keratan sulfate - Antennarius striatus (striated frogfish)
KEGG pathway astr00533
Class: Metabolism > Glycan biosynthesis and metabolism

Keratan sulfate (KS) is a glycosaminoglycan with the basic disaccharide unit of N-acetyllactosamine, Gal(b1-4)GlcNAc(b1-3), with sulfate esters at C-6 of GlcNAc and Gal residues. There are two types of KS distinguished by the protein linkage: type I for N-linked via the N-glycan core structure and type II for O-linked via the O-glycan core 2 structure.
